Organism: Citrus clementina
Source: MapMan bin assignment (PLAZA 5.0)

Genes assigned to this bin (1):
- LOC18046113 (DAR GTPase 3, chloroplastic)

MapMan bin: Protein biosynthesis > organelle machinery > plastidial ribosome > plastidial ribosome-associated proteins > ribosome biogenesis GTPase (RgbA)
Identifier: 17.7.2.3.7
Parent bin: Protein biosynthesis > organelle machinery > plastidial ribosome > plastidial ribosome-associated proteins
